Organism: Carpinus fangiana
Source: MapMan bin assignment (PLAZA 5.0)

Genes assigned to this bin (1):
- Cfa002981

MapMan bin: Protein homeostasis > ubiquitin-proteasome system > ubiquitin-fold protein conjugation > Cullin-based ubiquitylation complexes > SKP1-CUL1-FBX (SCF) E3 ubiquitin ligase complexes > UBQ-E2-recruiting component RBX1
Identifier: 19.2.2.8.1.3
Parent bin: Protein homeostasis > ubiquitin-proteasome system > ubiquitin-fold protein conjugation > Cullin-based ubiquitylation complexes > SKP1-CUL1-FBX (SCF) E3 ubiquitin ligase complexes
